Organism: Robinsoniella peoriensis. Proteins placed by automatic annotation (unreviewed entries).

Member: glucose-1-phosphate adenylyltransferase (EC 2.7.7.27). Genes: glgC_1 (DSM106044_01862, A0A4U8Q806)
  alpha-D-glucose 1-phosphate + ATP + H(+) = ADP-alpha-D-glucose + diphosphate [RHEA:12120]
Member: starch synthase (EC 2.4.1.21). Genes: glgA_1 (DSM106044_01774, A0A4U8Q8Z4)
  [(1->4)-alpha-D-glucosyl](n) + ADP-alpha-D-glucose = [(1->4)-alpha-D-glucosyl](n+1) + ADP + H(+) [RHEA:18189]
Other members. Genes: glgB_1 (DSM106044_03412, A0A4U8Q4M4), glgB_2 (DSM106044_03864, A0A4U8QBK0)

Pathway: glycogen biosynthesis (glycan biosynthesis) in Robinsoniella peoriensis.
